One subsystem of EMBL GEMs Alysiella crassa DSM 2578, a genome-scale metabolic model of Alysiella crassa DSM 2578: 3 reactions and 3 genes.
The model file names no subsystems; reactions are grouped by the subsystem or pathway that their identifiers have in BiGG, VMH, KEGG or MetaCyc, so a group may be only a fragment of its pathway.

- CMP + CTP <-> 2 CDP in the cytosol. Adenylate kinase, encoded by WP_034292157.1.
- CTP + DCMP <-> CDP + DCDP in the cytosol. Adenylate kinase, encoded by WP_034292157.1.
- ATP + H+ + Sulfate -> Adenosine 5'-phosphosulfate + Diphosphate in the cytosol. Sulfate adenylyltransferase (EC 2.7.7.4), encoded by WP_034293599.1 and WP_034293614.1.

Genes: WP_034292157.1, WP_034293599.1, WP_034293614.1

Subsystem: Nucleotides